Isoprenoid biosynthesis in Thalassospira xiamenensis M-5 DSM 17429

Genome GCF_000300235.2 (Alphaproteobacteria); 11 of 18 orthologous groups present.

- GlpA, Glycerol-3-phosphate dehydrogenase (COG0578; EC 1.1.5.3): TH3_RS03215 (WP_007091202.1, 504 aa), TH3_RS12850 (WP_007090427.1, 512 aa), TH3_RS13545 (WP_007091523.1, 513 aa)
  a quinone + sn-glycerol 3-phosphate = dihydroxyacetone phosphate + a quinol
- GpsA, Glycerol-3-phosphate dehydrogenase (COG0240; EC 1.1.1.94): TH3_RS19405 (WP_007088690.1, 335 aa)
  (1) sn-glycerol 3-phosphate + NAD(+) = dihydroxyacetone phosphate + NADH + H(+). (2) sn-glycerol 3-phosphate + NADP(+) = dihydroxyacetone phosphate + NADPH + H(+)
- Idi, Isopentenyldiphosphate isomerase (COG1443; EC 5.3.3.2): TH3_RS17200 (WP_007090167.1, 287 aa)
  isopentenyl diphosphate = dimethylallyl diphosphate
- LldD, Isopentenyl-diphosphate delta-isomerase (COG1304; EC 5.3.3.2): TH3_RS08020 (WP_007091633.1, 387 aa)
  isopentenyl diphosphate = dimethylallyl diphosphate
- Dxr, 1-deoxy-D-xylulose 5-phosphate reductoisomerase (COG0743; EC 1.1.1.267): TH3_RS10570 (WP_037991289.1, 387 aa)
  2-C-methyl-D-erythritol 4-phosphate + NADP(+) = 1-deoxy-D-xylulose 5-phosphate + NADPH + H(+)
- IspA, Geranylgeranyl pyrophosphate synthase (COG0142; EC 2.5.1.10): TH3_RS06635 (WP_007090870.1, 298 aa), TH3_RS15595 (WP_037992287.1, 336 aa)
  isopentenyl diphosphate + (2E)-geranyl diphosphate = (2E,6E)-farnesyl diphosphate + diphosphate
- IspD, 2-C-methyl-D-erythritol 4-phosphate cytidylyltransferase (COG1211; EC 2.7.7.60): TH3_RS10020 (WP_007089548.1, 397 aa)
  2-C-methyl-D-erythritol 4-phosphate + CTP + H(+) = 4-CDP-2-C-methyl-D-erythritol + diphosphate
- IspE, 4-diphosphocytidyl-2-C-methyl-D-erythritol 2-phosphate synthase (COG1947; EC 2.7.1.148): TH3_RS17625 (WP_007090251.1, 308 aa)
  4-CDP-2-C-methyl-D-erythritol + ATP = 4-CDP-2-C-methyl-D-erythritol 2-phosphate + ADP + H(+)
- IspF, 2-C-methyl-D-erythritol 2,4-cyclodiphosphate synthase (COG0245; EC 4.6.1.12): TH3_RS10020 (WP_007089548.1, 397 aa)
  4-CDP-2-C-methyl-D-erythritol 2-phosphate = 2-C-methyl-D-erythritol 2,4-cyclic diphosphate + CMP
- IspG, 4-hydroxy-3-methylbut-2-enyl diphosphate synthase IspG/GcpE (COG0821; EC 1.17.7.1;EC 1.17.7.3): TH3_RS14995 (WP_007091119.1, 374 aa)
  (2E)-4-hydroxy-3-methylbut-2-enyl diphosphate + 2 oxidized [2Fe-2S]-[ferredoxin] + H2O = 2-C-methyl-D-erythritol 2,4-cyclic diphosphate + 2 reduced [2Fe-2S]-[ferredoxin] + H(+); (2E)-4-hydroxy-3-methylbut-2-enyl diphosphate + oxidized [flavodoxin] + H2O + 2 H(+) = 2-C-methyl-D-erythritol 2,4-cyclic diphosphate + reduced [flavodoxin]
- IspH, 4-Hydroxy-3-methylbut-2-enyl diphosphate reductase IspH (COG0761; EC 1.17.7.4): TH3_RS17835 (WP_007092365.1, 315 aa)
  (1) isopentenyl diphosphate + 2 oxidized [2Fe-2S]-[ferredoxin] + H2O = (2E)-4-hydroxy-3-methylbut-2-enyl diphosphate + 2 reduced [2Fe-2S]-[ferredoxin] + 2 H(+). (2) dimethylallyl diphosphate + 2 oxidized [2Fe-2S]-[ferredoxin] + H2O = (2E)-4-hydroxy-3-methylbut-2-enyl diphosphate + 2 reduced [2Fe-2S]-[ferredoxin] + 2 H(+)
Not found in this genome: DAK1 (COG2376), GldA (COG0371), PksG (COG3425), HMG1 (COG1257), ERG12 (COG1577), ERG8 (COG3890), MVD1 (COG3407)
